# Fructose and mannose metabolism - Streptomyces reticuli
KEGG pathway srw00051
Organism: Streptomyces reticuli (Prokaryotes > Bacteria > Actinomycetota > Streptomyces)
Genes are placed on KEGG's reference pathway by orthology. The organism may not use every step.
Class: Metabolism > Carbohydrate metabolism

[GDP-Man biosynthesis, Fru-6P => GDP-Man (module M01000, complete in this genome)]
(1) D-Fructose 6-phosphate <=> D-Mannose 6-phosphate. D-Mannose 6-phosphate <=> D-Fructose 6-phosphate (R00772, EC 5.3.1.8). Catalysed by mannose-6-phosphate isomerase: gmuF (TUE45_00691), manA_1 (TUE45_04639).
(2) D-Mannose 6-phosphate <=> D-Mannose 1-phosphate (R01818, EC 5.4.2.8). Catalysed by phosphomannomutase: algC (TUE45_04636), TUE45_05459; mannose-1-phosphate guanylyltransferase / phosphomannomutase: hddC_2 (TUE45_01784).
(3) D-Mannose 1-phosphate => GDP-mannose. GTP + D-Mannose 1-phosphate <=> Diphosphate + GDP-mannose (R00885, EC 2.7.7.13). Catalysed by mannose-1-phosphate guanylyltransferase: hddC_3 (TUE45_04626); mannose-1-phosphate guanylyltransferase / phosphomannomutase: hddC_2.

[Further reactions]
D-Fructose => D-Fructose 6-phosphate. ATP + D-Fructose <=> ADP + D-Fructose 6-phosphate (R00760, EC 2.7.1.4). Catalysed by fructokinase: kdgK_1 (TUE45_02453).
D-Fructose 6-phosphate => D-Fructose 1,6-bisphosphate. ATP + D-Fructose 6-phosphate <=> ADP + D-Fructose 1,6-bisphosphate (R00756, EC 2.7.1.11). Catalysed by ATP-dependent phosphofructokinase / diphosphate-dependent phosphofructokinase: pfp (TUE45_01605), pfkA1 (TUE45_02650), pfkA (TUE45_05899).
D-Fructose 1,6-bisphosphate => D-Fructose 6-phosphate. D-Fructose 1,6-bisphosphate + H2O <=> D-Fructose 6-phosphate + Orthophosphate (R00762, EC 3.1.3.11). Catalysed by fructose-1,6-bisphosphatase II: glpX (TUE45_05567).
D-Fructose 6-phosphate <=> D-Fructose 1,6-bisphosphate. Diphosphate + D-Fructose 6-phosphate <=> Orthophosphate + D-Fructose 1,6-bisphosphate (R00764, EC 2.7.1.90). Catalysed by ATP-dependent phosphofructokinase / diphosphate-dependent phosphofructokinase: pfp, pfkA1, pfkA.
D-Fructose 1,6-bisphosphate <=> D-Glyceraldehyde 3-phosphate. D-Fructose 1,6-bisphosphate <=> Glycerone phosphate + D-Glyceraldehyde 3-phosphate (R01068, EC 4.1.2.13). Catalysed by fructose-bisphosphate aldolase, class II: kbaY (TUE45_01405), fba (TUE45_04088); fructose-bisphosphate aldolase / 2-amino-3,7-dideoxy-D-threo-hept-6-ulosonate synthase: lsrF (TUE45_01349).
D-Glyceraldehyde 3-phosphate <=> Glycerone phosphate (R01015, EC 5.3.1.1). Catalysed by triosephosphate isomerase (TIM): tpiA (TUE45_02442).
D-Fructose 1-phosphate <=> Glycerone phosphate + D-Glyceraldehyde (R02568, EC 4.1.2.13). Catalysed by fructose-bisphosphate aldolase, class II: kbaY, fba; fructose-bisphosphate aldolase / 2-amino-3,7-dideoxy-D-threo-hept-6-ulosonate synthase: lsrF.
D-Fructose 1-phosphate => D-Fructose 1,6-bisphosphate. ATP + D-Fructose 1-phosphate <=> ADP + D-Fructose 1,6-bisphosphate (R13203, EC 2.7.1.56). Catalysed by 1-phosphofructokinase: lacC_2 (TUE45_04455).
D-Fructose => D-Fructose 1-phosphate. Protein N(pi)-phospho-L-histidine + D-Fructose <=> Protein histidine + D-Fructose 1-phosphate (R03232, EC 2.7.1.202). Catalysed by fructose PTS system EIIBC or EIIC component: fruA (TUE45_04457).
D-Mannose => D-Mannose 6-phosphate. Protein N(pi)-phospho-L-histidine + D-Mannose <=> Protein histidine + D-Mannose 6-phosphate (R02630, EC 2.7.1.191). Catalysed by mannose PTS system EIIBCA component: manP (TUE45_04641).
1,4-beta-D-Mannan => D-Mannose. 1,4-beta-D-Mannan + (n-1) H2O <=> n D-Mannose (R01332, EC 3.2.1.78). Catalysed by mannan endo-1,4-beta-mannosidase: manA_2 (TUE45_06438).
L-Rhamnose <=> L-Rhamnulose (R02437, EC 5.3.1.14). Catalysed by L-rhamnose isomerase / sugar isomerase: xylA_1 (TUE45_00264).
L-Rhamnulose => L-Rhamnulose 1-phosphate. ATP + L-Rhamnulose <=> ADP + L-Rhamnulose 1-phosphate (R03014, EC 2.7.1.5). Catalysed by rhamnulokinase: rhaB (TUE45_00262).
D-Sorbitol <=> D-Fructose. D-Sorbitol + NAD+ <=> D-Fructose + NADH + H+ (R00875, EC 1.1.1.14). Catalysed by L-iditol 2-dehydrogenase: gutB_2 (TUE45_01341).
alpha-D-Glucose <=> D-Fructose (R00878, EC 5.3.1.5). Catalysed by xylose isomerase: xylA_2 (TUE45_01528).
D-Sorbitol => alpha-D-Glucose. D-Sorbitol + Oxygen <=> alpha-D-Glucose + Hydrogen peroxide (R11620, EC 1.1.3.41). Catalysed by alditol oxidase: xyoA (TUE45_06783).
L-Fuculose 1-phosphate => (S)-Lactaldehyde + Glycerone phosphate. L-Fuculose 1-phosphate <=> Glycerone phosphate + (S)-Lactaldehyde (R02262, EC 4.1.2.17). Catalysed by L-fuculose-phosphate aldolase: fucA (TUE45_02321).
D-Allose 6-phosphate <=> D-Allulose 6-phosphate (R09030, EC 5.3.1.6). Catalysed by ribose 5-phosphate isomerase B: lacB (TUE45_01014), rpiB (TUE45_03236).
L-Fucose => L-Fucono-1,5-lactone. L-Fucose + NAD+ <=> L-Fucono-1,5-lactone + NADH + H+ (R08926, EC 1.1.1.122). Catalysed by D-threo-aldose 1-dehydrogenase: fdh (TUE45_00156), pld1 (TUE45_06264).
D-Mannitol 1-phosphate <=> Mannitol. D-Mannitol 1-phosphate + H2O <=> Mannitol + Orthophosphate (R02167, EC 3.1.3.22). Catalysed by mannitol-1-/sugar-/sorbitol-6-phosphatase: yfbT_1 (TUE45_01979), yfbT_2 (TUE45_02936).

[Modules complete in this genome]
GDP-Man biosynthesis, Fru-6P => GDP-Man (M01000)
